Organism: Camellia sinensis
Source: TeaCyc enzyme list, placed on PMN pathways by enzyme name (computationally predicted pathway/genome database)

Reaction steps:
1. geranylgeranyl diphosphate + 5 3-methylbut-3-en-1-yl diphosphate => all-trans-nonaprenyl diphosphate + 5 diphosphate (EC 2.5.1.85)
   enzyme: geranylgeranyl-diphosphate all-trans-nonaprenyl diphosphate synthase, encoded by CSS0031554, CSS0035593, CSS0015991

Genes (3): CSS0031554, CSS0035593, CSS0015991

The pathway described above is: nonaprenyl diphosphate biosynthesis II

Identifier: PWY-6520
Synonyms: solanesyl diphosphate biosynthesis; solanesyl pyrophosphate biosynthesis
Pathway class: Polyprenyl Biosynthesis
Linked pathways: (2E,6E)-farnesyl diphosphate -> trans, trans-farnesyl diphosphate biosynthesis
Evidence in the reference record: computational

Summary (from the reference record of this pathway):
Isoprenoids are among the most diverse and widely distributed natural compounds. They include both essential products (sterols, quinones, prenylated proteins, chlorophylls) and secondary metabolites (plant terpenoids and hormones) [PMID 15024605]. In this pathway all-trans-geranyl-geranyl diphosphate and multiple units of isopentenyl diphosphate (IPP) undergo a series of polymerizations to form a polyisoprenoid chain of nine units, known as all-trans-nonaprenyl diphosphate or solanesyl diphosphate. In most organisms, the enzyme that adds the isoprenyl units to form all-trans-nonaprenyl diphosphate prefers geranyl diphosphate, as described in nonaprenyl diphosphate biosynthesis I. However, the enzymes found in Arabidopsis thaliana were shown to prefer all-trans-geranyl-geranyl diphosphate [PMID 12437513]. Additional isoprenoid units are added to a maximal length that is determined by the specific synthase. Most organisms generate polyprenyl chains of predominantly one length. Once completed, the polyprenyl chain is incorporated into other molecules, such as quinones. However, the enzyme that attaches the polyprenyl chain to the quinone precursor molecule does not have a preference towards a particular length. Thus, the length of the polyprenyl chain in the mature quinone molecule is determined by the predominant polyprenyl diphosphate synthase enzyme of the organism. Quinones with nine isoprenyl units in the side chains are very common. They are the predominant form of plastoquinones, found in green plants and cyanobacteria, and are the major quinones in some large Gram-negative and Gram-positive genera, including the Pseudomonads and the Streptococci. Nine-isoprenyl quinones are also found in many animals, including the rat. Arabidopsis thaliana col possesses two alleles of solanesyl diphosphate synthases - SPS2 supplies the precursor of the plastoquinone side-chain, while SPS1 contributes to the biosynthesis of the ubiquinone side-chain [PMID 15784989]. A third view of the pathway (PWY-5805-ARA) shows FPP as the starting compound and explicitly depicts the intermediate compounds.
